NAD(+) biosynthesis in Nyctibius grandis

Class: Cofactor biosynthesis. Proteins placed by automatic annotation (unreviewed entries).

Sub-pathway: nicotinamide D-ribonucleotide from 5-phospho-alpha-D-ribose 1-diphosphate and nicotinamide
Step 1 of 1: nicotinamide phosphoribosyltransferase (EC 2.4.2.12). Genes: Nampt (NYCGRA_R05309, A0A7L2G291)
  beta-nicotinamide D-ribonucleotide + diphosphate = 5-phospho-alpha-D-ribose 1-diphosphate + nicotinamide + H(+) [RHEA:16149]

Sub-pathway: nicotinate D-ribonucleotide from nicotinate
Step 1 of 1: nicotinate phosphoribosyltransferase (EC 6.3.4.21). Genes: Naprt (NYCGRA_R14415, A0A7L2GYW2)
  5-phospho-alpha-D-ribose 1-diphosphate + nicotinate + ATP + H2O = nicotinate beta-D-ribonucleotide + ADP + phosphate + diphosphate [RHEA:36163]

Sub-pathway: deamido-NAD(+) from nicotinate D-ribonucleotide
Step 1 of 1: nicotinate-nucleotide adenylyltransferase (EC 2.7.7.18); nicotinamide-nucleotide adenylyltransferase (EC 2.7.7.1). Genes: Nmnat3 (NYCGRA_R13264, A0A7L2GK50), Nmnat1 (NYCGRA_R01737, A0A7L2GPT9)
  nicotinate beta-D-ribonucleotide + ATP + H(+) = deamido-NAD(+) + diphosphate [RHEA:22860]
  beta-nicotinamide D-ribonucleotide + ATP + H(+) = diphosphate + NAD(+) [RHEA:21360]

Not placed at a step:
Other members. Genes: Nadsyn1 (NYCGRA_R14200, A0A7L2GG33)
